GMP biosynthesis in Rehaibacterium terrae

Class: Purine metabolism. Proteins placed by automatic annotation (unreviewed entries).

Sub-pathway: GMP from XMP (L-Gln route)
Step 1 of 1: GMP synthase (glutamine-hydrolyzing) (EC 6.3.5.2). Genes: guaA (HNQ58_000833, A0A7W8DD68)
  XMP + L-glutamine + ATP + H2O = GMP + L-glutamate + AMP + diphosphate + 2 H(+) [RHEA:11680]
